MapMan bin: Chromatin organisation > nucleosome remodeling > other chromatin remodeling activities > SMARCAL1-like group
Species: Calamus simplicifolius
Database: MapMan bin assignment (PLAZA 5.0)
Identifier: 12.4.8.4
Parent bin: Chromatin organisation > nucleosome remodeling > other chromatin remodeling activities
Child terms with annotated genes: Chromatin organisation > nucleosome remodeling > other chromatin remodeling activities > SMARCAL1-like group > chromatin remodeling factor (SMARCAL1) (1)

Chromatin organisation > nucleosome remodeling > other chromatin remodeling activities > SMARCAL1-like group > chromatin remodeling factor (SMARCAL1) (1):
CALSI_Maker00045767
